Ligand: FGF3
Organism: Sus scrofa

Receptors in cell-cell communication lists:
1. FGFR1: listed by ConnectomeDB2025; inferred from the human pair; PMID 7592624, 8663044
2. FGFR2: listed by ConnectomeDB2025; inferred from the human pair; PMID 7592624, 8663044
3. FGFRL1: listed by ConnectomeDB2025; inferred from the human pair; PMID 19920134